One subsystem of phaeogem Schizocladia ischiensis, a genome-scale metabolic model of Schizocladia ischiensis: 3 reactions and 9 genes.

1. RXN-11371
   S-adenosyl-L-methionine + an L-histidine-[translation elongation factor 2] → a 2-[(3S)-3-amino-3-carboxypropyl]-L-histidine-[translation elongation factor 2] + S-methyl-5'-thioadenosine + H+  (cytosol)
   Genes: (S_ischiensis_contig57_15841_1) or (S_ischiensis_contig2_5835_1) or (S_ischiensis_contig62_17056_1) or (S_ischiensis_contig46_13463_1 and S_ischiensis_contig46_13464_1) or (S_ischiensis_contig46_13463_1) or (S_ischiensis_contig22_6779_1)

2. diphthine synthase
   3 S-adenosyl-L-methionine + a 2-[(3S)-3-amino-3-carboxypropyl]-L-histidine-[translation elongation factor 2] → a diphthine-[translation elongation factor 2] + 3 S-adenosyl-L-homocysteine + 3 H+  (cytosol)
   Genes: (S_ischiensis_contig8_19350_1) or (S_ischiensis_contig13_2976_1)

3. diphthamide synthase
   a diphthine-[translation elongation factor 2] + ammonium + ATP → H+ + a diphthamide-[translation elongation factor 2] + AMP + diphosphate  (cytosol)
   Genes: S_ischiensis_contig43_12971_1

Genes: S_ischiensis_contig43_12971_1, S_ischiensis_contig57_15841_1, S_ischiensis_contig2_5835_1, S_ischiensis_contig62_17056_1, S_ischiensis_contig46_13463_1, S_ischiensis_contig46_13464_1, S_ischiensis_contig22_6779_1, S_ischiensis_contig8_19350_1, S_ischiensis_contig13_2976_1

Subsystem: diphthamide biosynthesis I (archaea)